Organism: Homo sapiens

Predicted complexes listed under this subunit:
- [this subunit], DOLK [hu.MAP, hu.MAP3]

Subunit: KCNA6